Glycine biosynthesis in Flavobacterium urumqiense

Class: Amino-acid biosynthesis. Proteins placed by automatic annotation (unreviewed entries).

Sub-pathway: glycine from L-serine
Step 1 of 1: glycine hydroxymethyltransferase (EC 2.1.2.1). Genes: glyA (SAMN04488130_10978, A0A1H5Z3D1)
  (6R)-5,10-methylene-5,6,7,8-tetrahydrofolate + glycine + H2O = (6S)-5,6,7,8-tetrahydrofolate + L-serine [RHEA:15481]
